# RNA processing > pre-mRNA splicing > U12-type-intron-specific minor spliceosome > U11 small nuclear ribonucleoprotein particle (snRNP) > protein factor (U11-48K)

Organism: Actinidia chinensis
Source: MapMan bin assignment (PLAZA 5.0)

Genes assigned to this bin (1):
- Actinidia34754

Identifier: 16.2.4.1.2
Parent bin: RNA processing > pre-mRNA splicing > U12-type-intron-specific minor spliceosome > U11 small nuclear ribonucleoprotein particle (snRNP)
